A KEGG organism pathway
Organism: Capnocytophaga endodontalis (Prokaryotes > Bacteria > Bacteroidota > Capnocytophaga)
Derived from the reference map by orthology, which does not show that the pathway is active here.
Only part of this genome's gene assignments is listed here.

## Reaction sequence 1
(1) 5-Phospho-alpha-D-ribose 1-diphosphate + L-Glutamine => 5-Phosphoribosylamine. 5-Phosphoribosylamine + Diphosphate + L-Glutamate <=> L-Glutamine + 5-Phospho-alpha-D-ribose 1-diphosphate + H2O (R01072, EC 2.4.2.14). Catalysed by amidophosphoribosyltransferase: CBG49_00990.
(2) 5-Phosphoribosylamine => 5'-Phosphoribosylglycinamide. ATP + 5-Phosphoribosylamine + Glycine <=> ADP + Orthophosphate + 5'-Phosphoribosylglycinamide (R04144, EC 6.3.4.13). Catalysed by phosphoribosylamine---glycine ligase: CBG49_01820.
(3) 5'-Phosphoribosylglycinamide => 5'-Phosphoribosyl-N-formylglycinamide. 10-Formyltetrahydrofolate + 5'-Phosphoribosylglycinamide <=> Tetrahydrofolate + 5'-Phosphoribosyl-N-formylglycinamide (R04325, EC 2.1.2.2). Catalysed by phosphoribosylglycinamide formyltransferase 1: purN (CBG49_03545).
(4) 5'-Phosphoribosyl-N-formylglycinamide => 2-(Formamido)-N1-(5'-phosphoribosyl)acetamidine. ATP + 5'-Phosphoribosyl-N-formylglycinamide + L-Glutamine + H2O <=> ADP + Orthophosphate + 2-(Formamido)-N1-(5'-phosphoribosyl)acetamidine + L-Glutamate (R04463, EC 6.3.5.3). Catalysed by phosphoribosylformylglycinamidine synthase: CBG49_04915.
(5) 2-(Formamido)-N1-(5'-phosphoribosyl)acetamidine => Aminoimidazole ribotide. ATP + 2-(Formamido)-N1-(5'-phosphoribosyl)acetamidine <=> ADP + Orthophosphate + Aminoimidazole ribotide (R04208, EC 6.3.3.1). Catalysed by phosphoribosylformylglycinamidine cyclo-ligase: CBG49_08300.
(6) Aminoimidazole ribotide => 5-Carboxyamino-1-(5-phospho-D-ribosyl)imidazole. ATP + Aminoimidazole ribotide + HCO3- <=> ADP + Orthophosphate + 5-Carboxyamino-1-(5-phospho-D-ribosyl)imidazole (R07404, EC 6.3.4.18). Catalysed by 5-(carboxyamino)imidazole ribonucleotide synthase: CBG49_02150.
(7) 5-Carboxyamino-1-(5-phospho-D-ribosyl)imidazole <=> 1-(5-Phospho-D-ribosyl)-5-amino-4-imidazolecarboxylate (R07405, EC 5.4.99.18). Catalysed by 5-(carboxyamino)imidazole ribonucleotide mutase: purE (CBG49_08155).
(8) 1-(5-Phospho-D-ribosyl)-5-amino-4-imidazolecarboxylate <=> 1-(5'-Phosphoribosyl)-5-amino-4-(N-succinocarboxamide)-imidazole. ATP + 1-(5-Phospho-D-ribosyl)-5-amino-4-imidazolecarboxylate + L-Aspartate <=> ADP + Orthophosphate + 1-(5'-Phosphoribosyl)-5-amino-4-(N-succinocarboxamide)-imidazole (R04591, EC 6.3.2.6). Catalysed by phosphoribosylaminoimidazole-succinocarboxamide synthase: CBG49_13035.
(9) 1-(5'-Phosphoribosyl)-5-amino-4-(N-succinocarboxamide)-imidazole <=> 1-(5'-Phosphoribosyl)-5-amino-4-imidazolecarboxamide. 1-(5'-Phosphoribosyl)-5-amino-4-(N-succinocarboxamide)-imidazole <=> Fumarate + 1-(5'-Phosphoribosyl)-5-amino-4-imidazolecarboxamide (R04559, EC 4.3.2.2). Catalysed by adenylosuccinate lyase: CBG49_14885.
(10) 1-(5'-Phosphoribosyl)-5-amino-4-imidazolecarboxamide => 1-(5'-Phosphoribosyl)-5-formamido-4-imidazolecarboxamide. 10-Formyltetrahydrofolate + 1-(5'-Phosphoribosyl)-5-amino-4-imidazolecarboxamide <=> Tetrahydrofolate + 1-(5'-Phosphoribosyl)-5-formamido-4-imidazolecarboxamide (R04560, EC 2.1.2.3). Catalysed by phosphoribosylaminoimidazolecarboxamide formyltransferase / IMP cyclohydrolase: CBG49_10900.
(11) 1-(5'-Phosphoribosyl)-5-formamido-4-imidazolecarboxamide <=> IMP. IMP + H2O <=> 1-(5'-Phosphoribosyl)-5-formamido-4-imidazolecarboxamide (R01127, EC 3.5.4.10). Catalysed by phosphoribosylaminoimidazolecarboxamide formyltransferase / IMP cyclohydrolase: CBG49_10900.

## Reaction sequence 2
(1) IMP => Xanthosine 5'-phosphate. IMP + NAD+ + H2O <=> Xanthosine 5'-phosphate + NADH + H+ (R01130, EC 1.1.1.205). Catalysed by IMP dehydrogenase: CBG49_09635.
(2) Xanthosine 5'-phosphate => GMP. ATP + Xanthosine 5'-phosphate + Ammonia <=> AMP + Diphosphate + GMP (R01230, EC 6.3.5.2). Catalysed by GMP synthase (glutamine-hydrolysing): CBG49_08150. Alternatively: ATP + Xanthosine 5'-phosphate + L-Glutamine + H2O <=> AMP + Diphosphate + GMP + L-Glutamate (R01231, EC 6.3.5.2). Catalysed by GMP synthase (glutamine-hydrolysing): CBG49_08150.
(3) GMP <=> GDP. ATP + GMP <=> ADP + GDP (R00332, EC 2.7.4.8). Catalysed by guanylate kinase: CBG49_08500.
(4) GDP <=> GTP. ATP + GDP <=> ADP + GTP (R00330, EC 2.7.4.6). Catalysed by nucleoside-diphosphate kinase: CBG49_02945.

## Reaction sequence 3
(1) IMP => N6-(1,2-Dicarboxyethyl)-AMP. GTP + IMP + L-Aspartate <=> GDP + Orthophosphate + N6-(1,2-Dicarboxyethyl)-AMP (R01135, EC 6.3.4.4). Catalysed by adenylosuccinate synthase: CBG49_06585.
(2) N6-(1,2-Dicarboxyethyl)-AMP => AMP. N6-(1,2-Dicarboxyethyl)-AMP <=> Fumarate + AMP (R01083, EC 4.3.2.2). Catalysed by adenylosuccinate lyase: CBG49_14885.
(3) AMP <=> ADP. ATP + AMP <=> 2 ADP (R00127, EC 2.7.4.3). Catalysed by adenylate kinase: CBG49_00955.
(4) ADP <=> ATP. ATP + NDP <=> ADP + Nucleoside triphosphate (R00331, EC 2.7.4.6). Catalysed by nucleoside-diphosphate kinase: CBG49_02945.

## Reaction sequence 4
(1) ADP => dADP. dADP + Thioredoxin disulfide + H2O <=> Thioredoxin + ADP (R02017, EC 1.17.4.1). Catalysed by ribonucleoside-diphosphate reductase alpha chain: CBG49_10245; ribonucleoside-diphosphate reductase beta chain: CBG49_04265.
(2) dADP <=> dATP. ATP + dADP <=> ADP + dATP (R01137, EC 2.7.4.6). Catalysed by nucleoside-diphosphate kinase: CBG49_02945.
(3) New starting compound: GDP => dGDP. dGDP + Thioredoxin disulfide + H2O <=> GDP + Thioredoxin (R02019, EC 1.17.4.1). Catalysed by ribonucleoside-diphosphate reductase alpha chain: CBG49_10245; ribonucleoside-diphosphate reductase beta chain: CBG49_04265.
(4) dGDP <=> dGTP. ATP + dGDP <=> ADP + dGTP (R01857, EC 2.7.4.6). Catalysed by nucleoside-diphosphate kinase: CBG49_02945.
(5) New starting compound: CDP => dCDP. dCDP + Thioredoxin disulfide + H2O <=> Thioredoxin + CDP (R02024, EC 1.17.4.1). Catalysed by ribonucleoside-diphosphate reductase alpha chain: CBG49_10245; ribonucleoside-diphosphate reductase beta chain: CBG49_04265.
(6) dCDP => dCTP. ATP + dCDP <=> ADP + dCTP (R02326, EC 2.7.4.6). Catalysed by nucleoside-diphosphate kinase: CBG49_02945.
(7) New starting compound: UDP => dUDP. dUDP + Thioredoxin disulfide + H2O <=> Thioredoxin + UDP (R02018, EC 1.17.4.1). Catalysed by ribonucleoside-diphosphate reductase alpha chain: CBG49_10245; ribonucleoside-diphosphate reductase beta chain: CBG49_04265.
(8) dUDP => dUTP. ATP + dUDP <=> ADP + dUTP (R02331, EC 2.7.4.6). Catalysed by nucleoside-diphosphate kinase: CBG49_02945.

## Reaction sequence 5 (genes listed for only part of it)
(1) GMP => Guanosine. GMP + H2O <=> Guanosine + Orthophosphate (R01227, EC 3.1.3.5). Catalysed by 5'-nucleotidase: CBG49_10355; 5'/3'-nucleotidase: CBG49_07465.
(2) Guanosine <=> Guanine. Guanosine + Orthophosphate <=> Guanine + alpha-D-Ribose 1-phosphate (R02147, EC 2.4.2.1). Catalysed by purine-nucleoside phosphorylase: CBG49_08425.
(3) Guanine => Xanthine. Reaction R01676.
(4) Xanthine => Urate. Reaction R02103 or R02107.

## Further reactions
  IMP => Inosine. IMP + H2O <=> Inosine + Orthophosphate (R01126, EC 3.1.3.5). Catalysed by 5'-nucleotidase: CBG49_10355; 5'/3'-nucleotidase: CBG49_07465.
  AMP => Adenosine. AMP + H2O <=> Adenosine + Orthophosphate (R00183, EC 3.1.3.5). Catalysed by 5'-nucleotidase: CBG49_10355; 5'/3'-nucleotidase: CBG49_07465.
  Inosine <=> Hypoxanthine. Inosine + Orthophosphate <=> Hypoxanthine + alpha-D-Ribose 1-phosphate (R01863, EC 2.4.2.1). Catalysed by purine-nucleoside phosphorylase: CBG49_08425.
  5-Hydroxyisourate => 5-Hydroxy-2-oxo-4-ureido-2,5-dihydro-1H-imidazole-5-carboxylate. 5-Hydroxyisourate + H2O <=> 5-Hydroxy-2-oxo-4-ureido-2,5-dihydro-1H-imidazole-5-carboxylate (R06601, EC 3.5.2.17). Catalysed by 5-hydroxyisourate hydrolase: uraH (CBG49_06620).
  D-Ribose 5-phosphate => 5-Phospho-alpha-D-ribose 1-diphosphate. ATP + D-Ribose 5-phosphate <=> AMP + 5-Phospho-alpha-D-ribose 1-diphosphate (R01049, EC 2.7.6.1). Catalysed by ribose-phosphate pyrophosphokinase: CBG49_07670.
  1-(5'-Phosphoribosyl)-5-amino-4-imidazolecarboxamide <=> 5-Amino-4-imidazolecarboxyamide. 1-(5'-Phosphoribosyl)-5-amino-4-imidazolecarboxamide + Diphosphate <=> 5-Amino-4-imidazolecarboxyamide + 5-Phospho-alpha-D-ribose 1-diphosphate (R04378, EC 2.4.2.7). Catalysed by adenine phosphoribosyltransferase: CBG49_12820.
  Adenine <=> Deoxyadenosine. Deoxyadenosine + Orthophosphate <=> Adenine + 2-Deoxy-D-ribose 1-phosphate (R02557, EC 2.4.2.1). Catalysed by purine-nucleoside phosphorylase: CBG49_08425.
  Deoxyadenosine => dAMP. ATP + Deoxyadenosine <=> ADP + dAMP (R02089, EC 2.7.1.76). Catalysed by deoxyadenosine/deoxycytidine kinase: CBG49_11860.
  dAMP <=> dADP. ATP + dAMP <=> ADP + dADP (R01547, EC 2.7.4.3). Catalysed by adenylate kinase: CBG49_00955.
  dAMP <=> Deoxyadenosine. dAMP + H2O <=> Deoxyadenosine + Orthophosphate (R02088, EC 3.1.3.5). Catalysed by 5'-nucleotidase: CBG49_10355; 5'/3'-nucleotidase: CBG49_07465.
  Deoxyinosine <=> Hypoxanthine. Deoxyinosine + Orthophosphate <=> Hypoxanthine + 2-Deoxy-D-ribose 1-phosphate (R02748, EC 2.4.2.1). Catalysed by purine-nucleoside phosphorylase: CBG49_08425.
  AMP <=> Adenine. AMP + Diphosphate <=> Adenine + 5-Phospho-alpha-D-ribose 1-diphosphate (R00190, EC 2.4.2.7). Catalysed by adenine phosphoribosyltransferase: CBG49_12820.
  Adenosine <=> Adenine. Adenosine + Orthophosphate <=> Adenine + alpha-D-Ribose 1-phosphate (R01561, EC 2.4.2.1). Catalysed by purine-nucleoside phosphorylase: CBG49_08425.
  Xanthosine 5'-phosphate => Xanthosine. Xanthosine 5'-phosphate + H2O <=> Xanthosine + Orthophosphate (R02719, EC 3.1.3.5). Catalysed by 5'-nucleotidase: CBG49_10355; 5'/3'-nucleotidase: CBG49_07465.
  Xanthosine <=> Xanthine. Xanthosine + Orthophosphate <=> Xanthine + alpha-D-Ribose 1-phosphate (R02297, EC 2.4.2.1). Catalysed by purine-nucleoside phosphorylase: CBG49_08425.
  ATP => 3',5'-Cyclic AMP. ATP <=> 3',5'-Cyclic AMP + Diphosphate (R00089, EC 4.6.1.1). Catalysed by adenylate cyclase: CBG49_14390.
  ATP => dATP. ATP + Formate <=> dATP + CO2 + H2O (R11634, EC 1.1.98.6). Catalysed by ribonucleoside-triphosphate reductase (formate): nrdD (CBG49_02780).
  dGTP => dGMP. dGTP + H2O <=> dGMP + Diphosphate (R01855, EC 3.6.1.-). Catalysed by XTP/dITP diphosphohydrolase: CBG49_09300.
  dGMP <=> Deoxyguanosine. dGMP + H2O <=> Deoxyguanosine + Orthophosphate (R01968, EC 3.1.3.5). Catalysed by 5'-nucleotidase: CBG49_10355; 5'/3'-nucleotidase: CBG49_07465.
  dGMP <=> dGDP. ATP + dGMP <=> ADP + dGDP (R02090, EC 2.7.4.8). Catalysed by guanylate kinase: CBG49_08500.
  N6-Succino-2-amino-2'-deoxyadenylate => dZMP. N6-Succino-2-amino-2'-deoxyadenylate <=> dZMP + Fumarate (R12851, EC 4.3.2.2). Catalysed by adenylosuccinate lyase: CBG49_14885.
  dZMP => dZDP. dZMP + ATP <=> dZDP + ADP (R12852, EC 2.7.4.8). Catalysed by guanylate kinase: CBG49_08500.
  dZDP => dZTP. dZDP + ATP <=> dZTP + ADP (R12853, EC 2.7.4.6). Catalysed by nucleoside-diphosphate kinase: CBG49_02945.
  Deoxyguanosine <=> Guanine. Deoxyguanosine + Orthophosphate <=> Guanine + 2-Deoxy-D-ribose 1-phosphate (R01969, EC 2.4.2.1). Catalysed by purine-nucleoside phosphorylase: CBG49_08425.
  dGTP => Deoxyguanosine. dGTP + H2O <=> Deoxyguanosine + Triphosphate (R01856, EC 3.1.5.1). Catalysed by dGTPase: CBG49_12210.
  GTP => Guanosine 3'-diphosphate 5'-triphosphate. ATP + GTP <=> AMP + Guanosine 3'-diphosphate 5'-triphosphate (R00429, EC 2.7.6.5). Catalysed by GTP diphosphokinase / guanosine-3',5'-bis(diphosphate) 3'-diphosphatase: CBG49_08960.
  Guanosine 3'-diphosphate 5'-triphosphate <=> Guanosine 3',5'-bis(diphosphate). Guanosine 3'-diphosphate 5'-triphosphate + H2O <=> Guanosine 3',5'-bis(diphosphate) + Orthophosphate (R03409, EC 3.6.1.11, 3.6.1.40). Catalysed by exopolyphosphatase / guanosine-5'-triphosphate,3'-diphosphate pyrophosphatase: CBG49_09610.
  Guanosine 3',5'-bis(diphosphate) <=> GDP. Guanosine 3',5'-bis(diphosphate) + H2O <=> GDP + Diphosphate (R00336, EC 3.1.7.2). Catalysed by GTP diphosphokinase / guanosine-3',5'-bis(diphosphate) 3'-diphosphatase: CBG49_08960.
  GTP => 3',5'-Cyclic GMP. GTP <=> 3',5'-Cyclic GMP + Diphosphate (R00434, EC 4.6.1.1). Catalysed by adenylate cyclase: CBG49_14390.
  GTP => dGTP. GTP + Formate <=> dGTP + CO2 + H2O (R11633, EC 1.1.98.6). Catalysed by ribonucleoside-triphosphate reductase (formate): nrdD.
  IDP <=> ITP. ATP + IDP <=> ADP + ITP (R00722, EC 2.7.4.6). Catalysed by nucleoside-diphosphate kinase: CBG49_02945.
  ITP => IMP. ITP + H2O <=> IMP + Diphosphate (R00720, EC 3.6.1.66). Catalysed by XTP/dITP diphosphohydrolase: CBG49_09300.
  alpha-D-Ribose 1-phosphate <=> D-Ribose 5-phosphate (R01057, EC 5.4.2.2). Catalysed by phosphoglucomutase: CBG49_11700.
  XTP => Xanthosine 5'-phosphate. XTP + H2O <=> Xanthosine 5'-phosphate + Diphosphate (R02720, EC 3.6.1.66). Catalysed by XTP/dITP diphosphohydrolase: CBG49_09300.
  dIDP <=> dITP. ATP + dIDP <=> ADP + dITP (R03530, EC 2.7.4.6). Catalysed by nucleoside-diphosphate kinase: CBG49_02945.
  dITP => 2'-Deoxyinosine 5'-phosphate. dITP + H2O <=> 2'-Deoxyinosine 5'-phosphate + Diphosphate (R03531, EC 3.6.1.66). Catalysed by XTP/dITP diphosphohydrolase: CBG49_09300.
  3'-AMP => Adenosine. 3'-AMP + H2O <=> Adenosine + Orthophosphate (R01562, EC 3.1.3.6). Catalysed by 5'/3'-nucleotidase: CBG49_07465.
  Guanosine 3'-phosphate => Guanosine. Guanosine 3'-phosphate + H2O <=> Guanosine + Orthophosphate (R02148, EC 3.1.3.6). Catalysed by 5'/3'-nucleotidase: CBG49_07465.
  Sulfate => Adenylyl sulfate. ATP + Sulfate <=> Diphosphate + Adenylyl sulfate (R00529, EC 2.7.7.4). Catalysed by sulfate adenylyltransferase subunit 1: CBG49_13020; sulfate adenylyltransferase subunit 2: CBG49_03535.

Name of this pathway: Purine metabolism - Capnocytophaga endodontalis
KEGG pathway capn00230
Class: Metabolism > Nucleotide metabolism

## Modules complete in this genome
  De novo purine biosynthesis, PRPP + glutamine => IMP (M00048)
  Adenine ribonucleotide biosynthesis, IMP => ADP,ATP (M00049)
  Guanine ribonucleotide biosynthesis, IMP => GDP,GTP (M00050)
  Deoxyribonucleotide biosynthesis, ADP/GDP/CDP/UDP => dATP/dGTP/dCTP/dUTP (M00053)
  PRPP biosynthesis, ribose-5P => PRPP (M00005)
